Pathway: Porphyrin metabolism - Crossiella sp. CA-258035
KEGG pathway cros00860
Organism: Crossiella sp. CA-258035 (Prokaryotes > Bacteria > Actinomycetota > Crossiella)
The steps and any description are KEGG's general ones. This genome's genes are matched to them by orthology.
Class: Metabolism > Metabolism of cofactors and vitamins

Heme biosynthesis, bacteria, glutamyl-tRNA => coproporphyrin III => heme (module M00926, complete in this genome)
Step 1: L-Glutamyl-tRNA(Glu) => (S)-4-Amino-5-oxopentanoate. L-Glutamyl-tRNA(Glu) + NADPH + H+ <=> (S)-4-Amino-5-oxopentanoate + tRNA(Glu) + NADP+ (R04109, EC 1.2.1.70). Catalysed by glutamyl-tRNA reductase: N8J89_39170.
Step 2: (S)-4-Amino-5-oxopentanoate => 5-Aminolevulinate. 5-Aminolevulinate <=> (S)-4-Amino-5-oxopentanoate (R02272, EC 5.4.3.8). Catalysed by glutamate-1-semialdehyde 2,1-aminomutase: N8J89_08585, N8J89_19775, hemL (N8J89_39105).
Step 3: 5-Aminolevulinate => Porphobilinogen. 2 5-Aminolevulinate <=> Porphobilinogen + 2 H2O (R00036, EC 4.2.1.24). Catalysed by porphobilinogen synthase: hemB (N8J89_39155).
Step 4: Porphobilinogen => Hydroxymethylbilane. 4 Porphobilinogen + H2O <=> Hydroxymethylbilane + 4 Ammonia (R00084, EC 2.5.1.61). Catalysed by hydroxymethylbilane synthase: hemC (N8J89_39165).
Step 5: Hydroxymethylbilane => Uroporphyrinogen III. Hydroxymethylbilane <=> Uroporphyrinogen III + H2O (R03165, EC 4.2.1.75). Catalysed by uroporphyrinogen-III synthase: N8J89_36250; uroporphyrinogen III methyltransferase / synthase: N8J89_39160.
Step 6: Uroporphyrinogen III => Coproporphyrinogen III. Uroporphyrinogen III <=> Coproporphyrinogen III + 4 CO2 (R03197, EC 4.1.1.37). Catalysed by uroporphyrinogen decarboxylase: hemE (N8J89_10850).
Step 7: Coproporphyrinogen III => Coproporphyrin III. Coproporphyrinogen III + 3 Oxygen <=> Coproporphyrin III + 3 Hydrogen peroxide (R04178, EC 1.3.3.15). Catalysed by protoporphyrinogen/coproporphyrinogen III oxidase: hemG (N8J89_10855), N8J89_17875.
Step 8: Coproporphyrin III => Fe-coproporphyrin III. Fe-coproporphyrin III + 2 H+ <=> Coproporphyrin III + Fe2+ (R11329, EC 4.99.1.9). Catalysed by protoporphyrin/coproporphyrin ferrochelatase: N8J89_13980.
Step 9: Fe-coproporphyrin III => Heme. Fe-coproporphyrin III + 2 Hydrogen peroxide <=> Heme + 2 CO2 + 4 H2O (R11522, EC 1.3.98.5). Catalysed by hydrogen peroxide-dependent heme synthase: N8J89_10860.

Siroheme biosynthesis, glutamyl-tRNA => siroheme (module M00846, complete in this genome)
Step 1: L-Glutamyl-tRNA(Glu) => (S)-4-Amino-5-oxopentanoate. Reaction R04109 (N8J89_39170), as in step 1 of module M00926.
Step 2: (S)-4-Amino-5-oxopentanoate => 5-Aminolevulinate. Reaction R02272 (N8J89_08585, N8J89_19775, hemL), as in step 2 of module M00926.
Step 3: 5-Aminolevulinate => Porphobilinogen. Reaction R00036 (hemB), as in step 3 of module M00926.
Step 4: Porphobilinogen => Hydroxymethylbilane. Reaction R00084 (hemC), as in step 4 of module M00926.
Step 5: Hydroxymethylbilane => Uroporphyrinogen III. Reaction R03165 (N8J89_36250, N8J89_39160), as in step 5 of module M00926.
Step 6: Uroporphyrinogen III => Precorrin 2. 2 S-Adenosyl-L-methionine + Uroporphyrinogen III <=> 2 S-Adenosyl-L-homocysteine + Precorrin 2 (R03194, EC 2.1.1.107). Catalysed by uroporphyrin-III C-methyltransferase / precorrin-2 dehydrogenase / sirohydrochlorin ferrochelatase: cobA (N8J89_33285); uroporphyrinogen III methyltransferase / synthase: N8J89_39160.
Step 7: Precorrin 2 => Sirohydrochlorin. Precorrin 2 + NAD+ <=> Sirohydrochlorin + NADH + H+ (R03947, EC 1.3.1.76). Catalysed by uroporphyrin-III C-methyltransferase / precorrin-2 dehydrogenase / sirohydrochlorin ferrochelatase: cobA.
Step 8: Sirohydrochlorin => Siroheme. Siroheme + 2 H+ <=> Fe2+ + Sirohydrochlorin (R02864, EC 4.99.1.4). Catalysed by uroporphyrin-III C-methyltransferase / precorrin-2 dehydrogenase / sirohydrochlorin ferrochelatase: cobA.

Cobalamin biosynthesis, aerobic, uroporphyrinogen III => precorrin 2 => cobyrinate a,c-diamide (module M00925, partly present)
Step 1: Uroporphyrinogen III => Precorrin 2. Reaction R03194 (cobA, N8J89_39160), as in step 6 of module M00846.
Step 2: Precorrin 2 => Precorrin 3A. S-Adenosyl-L-methionine + Precorrin 2 <=> S-Adenosyl-L-homocysteine + Precorrin 3A + H+ (R03948, EC 2.1.1.130). Catalysed by precorrin-2 C20-methyltransferase / precorrin-3B C17-methyltransferase: N8J89_31460.
Step 3: Precorrin 3A => Precorrin 3B. Precorrin 3A + Oxygen + NADH + H+ <=> Precorrin 3B + NAD+ + H2O (R05217, EC 1.14.13.83). Catalysed by precorrin-3B synthase: N8J89_31450.
Step 4: Precorrin 3B => Precorrin 4. S-Adenosyl-L-methionine + Precorrin 3B <=> S-Adenosyl-L-homocysteine + Precorrin 4 (R05180, EC 2.1.1.131). Catalysed by precorrin-2 C20-methyltransferase / precorrin-3B C17-methyltransferase: N8J89_31460.
Step 5: Precorrin 4 => Precorrin 5. S-Adenosyl-L-methionine + Precorrin 4 <=> S-Adenosyl-L-homocysteine + Precorrin 5 (R05181, EC 2.1.1.133). Catalysed by precorrin-4/cobalt-precorrin-4 C11-methyltransferase: cobM (N8J89_31495), N8J89_33310.
Step 6: Precorrin 5 => Precorrin 6X. Precorrin 6X + Acetate + S-Adenosyl-L-homocysteine <=> Precorrin 5 + S-Adenosyl-L-methionine + H2O (R05219, EC 2.1.1.152). Catalysed by precorrin-6A synthase: cobF (N8J89_19470).
Step 7: Precorrin 6X => Precorrin 6Y. Precorrin 6Y + NADP+ <=> Precorrin 6X + NADPH + H+ (R05150, EC 1.3.1.54). Catalysed by precorrin-6A/cobalt-precorrin-6A reductase: N8J89_31465.
Step 8: Precorrin 6Y => Precorrin 8X. 2 S-Adenosyl-L-methionine + Precorrin 6Y <=> 2 S-Adenosyl-L-homocysteine + Precorrin 8X + CO2 (R05149, EC 2.1.1.132). Catalysed by precorrin-6B C5,15-methyltransferase / cobalt-precorrin-6B C5,C15-methyltransferase: cbiE (N8J89_31500), cbiE (N8J89_33305).
Step 9: Precorrin 8X <=> Hydrogenobyrinate (R05177, EC 5.4.99.61). Catalysed by precorrin-8X/cobalt-precorrin-8 methylmutase: N8J89_31455.
Step 10: Hydrogenobyrinate => Hydrogenobyrinate a,c diamide. Hydrogenobyrinate + 2 L-Glutamine + 2 ATP + 2 H2O <=> Hydrogenobyrinate a,c diamide + 2 Orthophosphate + 2 L-Glutamate + 2 ADP (R05224, EC 6.3.5.9). Catalysed by cobyrinic acid a,c-diamide synthase: N8J89_33315.
Step 11: Hydrogenobyrinate a,c diamide => Cob(II)yrinate a,c diamide. Hydrogenobyrinate a,c diamide + Cobalt ion + ATP + H2O <=> Cob(II)yrinate a,c diamide + Orthophosphate + ADP + H+ (R05227, EC 6.6.1.2). Catalysed by cobaltochelatase CobN: cobN (N8J89_31445).

Heme biosynthesis, plants and bacteria, glutamate => heme (module M00121, partly present)
Step 1: L-Glutamate => L-Glutamyl-tRNA(Glu). tRNA(Glu) + L-Glutamate + ATP <=> L-Glutamyl-tRNA(Glu) + Diphosphate + AMP (R05578, EC 6.1.1.17). Catalysed by glutamyl-tRNA synthetase: gltX (N8J89_34305).
Step 2: L-Glutamyl-tRNA(Glu) => (S)-4-Amino-5-oxopentanoate. Reaction R04109 (N8J89_39170), as in step 1 of module M00926.
Step 3: (S)-4-Amino-5-oxopentanoate => 5-Aminolevulinate. Reaction R02272 (N8J89_08585, N8J89_19775, hemL), as in step 2 of module M00926.
Step 4: 5-Aminolevulinate => Porphobilinogen. Reaction R00036 (hemB), as in step 3 of module M00926.
Step 5: Porphobilinogen => Hydroxymethylbilane. Reaction R00084 (hemC), as in step 4 of module M00926.
Step 6: Hydroxymethylbilane => Uroporphyrinogen III. Reaction R03165 (N8J89_36250, N8J89_39160), as in step 5 of module M00926.
Step 7: Uroporphyrinogen III => Coproporphyrinogen III. Reaction R03197 (hemE), as in step 6 of module M00926.
Step 8: Coproporphyrinogen III => Protoporphyrinogen IX. Reaction R03220 or R06895. No gene is listed for this step.
Step 9: Protoporphyrinogen IX => Protoporphyrin. Protoporphyrinogen IX + 3 Oxygen <=> Protoporphyrin + 3 Hydrogen peroxide (R03222, EC 1.3.3.4). Catalysed by protoporphyrinogen/coproporphyrinogen III oxidase: hemG, N8J89_17875.
Step 10: Protoporphyrin => Heme. Protoporphyrin + Fe2+ <=> Heme + 2 H+ (R00310, EC 4.98.1.1). Catalysed by protoporphyrin/coproporphyrin ferrochelatase: N8J89_13980.

Cobalamin biosynthesis, cobyrinate a,c-diamide => cobalamin (module M00122, partly present)
Step 1: Cob(II)yrinate a,c diamide => Adenosyl cobyrinate a,c diamide. 2 ATP + 2 Cob(II)yrinate a,c diamide + [Reduced NADPH---hemoprotein reductase] <=> 2 Triphosphate + 2 Adenosyl cobyrinate a,c diamide + [Oxidized NADPH---hemoprotein reductase] (R12184, EC 2.5.1.17). Catalysed by cob(I)alamin adenosyltransferase: N8J89_35160; cob(I)alamin adenosyltransferase: cobO (N8J89_33320).
Step 2: Adenosyl cobyrinate a,c diamide => Adenosyl cobyrinate hexaamide. Adenosyl cobyrinate a,c diamide + 4 L-Glutamine + 4 ATP + 4 H2O <=> Adenosyl cobyrinate hexaamide + 4 L-Glutamate + 4 Orthophosphate + 4 ADP (R05225, EC 6.3.5.10). Catalysed by adenosylcobyric acid synthase: N8J89_33475.
Step 3: Adenosyl cobyrinate hexaamide => Adenosyl cobinamide. ATP + Adenosyl cobyrinate hexaamide + (R)-1-Aminopropan-2-ol <=> ADP + Orthophosphate + Adenosyl cobinamide (R07302, EC 6.3.1.10). Catalysed by adenosylcobinamide-phosphate synthase: N8J89_08755.
Step 4: Adenosyl cobinamide => Adenosyl cobinamide phosphate. Adenosyl cobinamide + ATP <=> Adenosyl cobinamide phosphate + ADP (R05221, EC 2.7.1.156). Catalysed by adenosylcobinamide kinase / adenosylcobinamide-phosphate guanylyltransferase: cobU (N8J89_09210). Alternatively: Adenosyl cobinamide + GTP <=> Adenosyl cobinamide phosphate + GDP (R06558, EC 2.7.1.156). Catalysed by adenosylcobinamide kinase / adenosylcobinamide-phosphate guanylyltransferase: cobU.
* Alternative to steps 3-4: Adenosyl cobyrinate hexaamide => Adenosyl cobinamide phosphate. Adenosyl cobyrinate hexaamide + D-1-Aminopropan-2-ol O-phosphate + ATP <=> Adenosyl cobinamide phosphate + ADP + Orthophosphate (R06529, EC 6.3.1.10). Catalysed by adenosylcobinamide-phosphate synthase: N8J89_08755.
Step 5: Adenosyl cobinamide phosphate => Adenosine-GDP-cobinamide. Adenosyl cobinamide phosphate + GTP <=> Adenosine-GDP-cobinamide + Diphosphate (R05222, EC 2.7.7.62). Catalysed by adenosylcobinamide kinase / adenosylcobinamide-phosphate guanylyltransferase: cobU.
Step 6: New starting compound: Dimethylbenzimidazole => N1-(5-Phospho-alpha-D-ribosyl)-5,6-dimethylbenzimidazole. Reaction R04148. No gene is listed for this step.
Step 7: N1-(5-Phospho-alpha-D-ribosyl)-5,6-dimethylbenzimidazole => alpha-Ribazole. N1-(5-Phospho-alpha-D-ribosyl)-5,6-dimethylbenzimidazole + H2O <=> alpha-Ribazole + Orthophosphate (R04594, EC 3.1.3.73). Catalysed by ribonuclease H / adenosylcobalamin/alpha-ribazole phosphatase: N8J89_08795.
Step 8: Adenosine-GDP-cobinamide + alpha-Ribazole => Cobamide coenzyme. Cobamide coenzyme + GMP <=> Adenosine-GDP-cobinamide + alpha-Ribazole (R05223, EC 2.7.8.26). Catalysed by adenosylcobinamide-GDP ribazoletransferase: cobS (N8J89_09200).

Further reactions
* Cobalt-sirohydrochlorin => Cobalt-factor III. Cobalt-sirohydrochlorin + S-Adenosyl-L-methionine <=> Cobalt-factor III + S-Adenosyl-L-homocysteine (R05808, EC 2.1.1.151). Catalysed by precorrin-2 C20-methyltransferase / precorrin-3B C17-methyltransferase: N8J89_31460.
* Cobalt-precorrin 4 => Cobalt-precorrin 5A. Cobalt-precorrin 4 + S-Adenosyl-L-methionine <=> Cobalt-precorrin 5A + S-Adenosyl-L-homocysteine (R05810, EC 2.1.1.271). Catalysed by precorrin-4/cobalt-precorrin-4 C11-methyltransferase: cobM, N8J89_33310.
* Cobalt-precorrin 6 => Cobalt-dihydro-precorrin 6. Cobalt-precorrin 6 + NADH + H+ <=> Cobalt-dihydro-precorrin 6 + NAD+ (R05812, EC 1.3.1.106). Catalysed by precorrin-6A/cobalt-precorrin-6A reductase: N8J89_31465.
* Cobalt-dihydro-precorrin 6 => Cobalt-precorrin 7. Cobalt-dihydro-precorrin 6 + S-Adenosyl-L-methionine <=> Cobalt-precorrin 7 + S-Adenosyl-L-homocysteine + CO2 (R07774, EC 2.1.1.196). Catalysed by precorrin-6B C5,15-methyltransferase / cobalt-precorrin-6B C5,C15-methyltransferase: cbiE.
* Cobalt-precorrin 7 => Cobalt-precorrin 8. Cobalt-precorrin 7 + S-Adenosyl-L-methionine <=> Cobalt-precorrin 8 + S-Adenosyl-L-homocysteine (R07775, EC 2.1.1.289). Catalysed by precorrin-6B C5,15-methyltransferase / cobalt-precorrin-6B C5,C15-methyltransferase: cbiE.
* Cobalt-precorrin 8 <=> Cobyrinate (R05814, EC 5.4.99.60). Catalysed by precorrin-8X/cobalt-precorrin-8 methylmutase: N8J89_31455.
* Cobyrinate => Cob(II)yrinate a,c diamide. Cobyrinate + 2 L-Glutamine + 2 ATP + 2 H2O <=> Cob(II)yrinate a,c diamide + 2 L-Glutamate + 2 ADP + 2 Orthophosphate (R05815, EC 6.3.5.11). Catalysed by cobyrinic acid a,c-diamide synthase: N8J89_33315.
* Cob(I)yrinate a,c diamide => Adenosyl cobyrinate a,c diamide. Cob(I)yrinate a,c diamide + ATP <=> Adenosyl cobyrinate a,c diamide + Triphosphate (R05220, EC 2.5.1.17). Catalysed by cob(I)alamin adenosyltransferase: N8J89_35160; cob(I)alamin adenosyltransferase: cobO.
* Uroporphyrinogen I => Coproporphyrinogen I. Uroporphyrinogen I <=> Coproporphyrinogen I + 4 CO2 (R04972, EC 4.1.1.37). Catalysed by uroporphyrinogen decarboxylase: hemE.
* Protoporphyrin => Magnesium protoporphyrin. ATP + Protoporphyrin + Magnesium cation + H2O <=> ADP + Orthophosphate + Magnesium protoporphyrin + 2 H+ (R03877, EC 6.6.1.1). Catalysed by magnesium chelatase subunit D: N8J89_33325; magnesium chelatase subunit I: N8J89_22085.
* Fe2+ => Fe3+. Oxygen + 4 Fe2+ + 4 H+ <=> 4 Fe3+ + 2 H2O (R00078, EC 1.16.3.1). Catalysed by bacterioferritin B: N8J89_00585.
* Biliverdin => Bilirubin. Bilirubin + Oxidised coenzyme F420-(gamma-Glu)n <=> Biliverdin + Reduced coenzyme F420-(gamma-Glu)n (R12481, EC 1.3.98.-). Catalysed by F420H(2)-dependent biliverdin reductase: N8J89_29025.
* Heme => Heme O. Heme + H2O + trans,trans-Farnesyl diphosphate <=> Heme O + Diphosphate (R07411, EC 2.5.1.141). Catalysed by heme o synthase: N8J89_14265.
* Heme O => Heme A. Heme O + H2O + 2 Acceptor <=> Heme A + 2 Reduced acceptor (R07412, EC 1.17.99.9). Catalysed by heme a synthase: N8J89_14320.
* Heme => Biliverdin + Fe2+. Heme + 6 Reduced ferredoxin + 3 Oxygen + 6 H+ <=> Biliverdin + Fe2+ + CO + 6 Oxidized ferredoxin + 3 H2O (R11579, EC 1.14.15.20). Catalysed by heme oxygenase (biliverdin-producing, ferredoxin): N8J89_29160.
* Cob(I)alamin => Cobamide coenzyme. ATP + Cob(I)alamin <=> Triphosphate + Cobamide coenzyme (R01492, EC 2.5.1.17). Catalysed by cob(I)alamin adenosyltransferase: N8J89_35160; cob(I)alamin adenosyltransferase: cobO.
* Cobinamide => Adenosyl cobinamide. ATP + Cobinamide <=> Triphosphate + Adenosyl cobinamide (R07268, EC 2.5.1.17). Catalysed by cob(I)alamin adenosyltransferase: N8J89_35160; cob(I)alamin adenosyltransferase: cobO.

Modules complete in this genome
* Siroheme biosynthesis, glutamyl-tRNA => siroheme (M00846)
* Heme biosynthesis, bacteria, glutamyl-tRNA => coproporphyrin III => heme (M00926)
